A KEGG organism pathway
Organism: Coniophora puteana (Eukaryotes > Fungi > Basidiomycetes > Agaricomycetes)
Genes are placed on KEGG's reference pathway by orthology. The organism may not use every step.

Reaction sequence 1
(1) IMP => N6-(1,2-Dicarboxyethyl)-AMP. GTP + IMP + L-Aspartate <=> GDP + Orthophosphate + N6-(1,2-Dicarboxyethyl)-AMP (R01135, EC 6.3.4.4). Catalysed by adenylosuccinate synthase: CONPUDRAFT_96940.
(2) N6-(1,2-Dicarboxyethyl)-AMP => AMP. N6-(1,2-Dicarboxyethyl)-AMP <=> Fumarate + AMP (R01083, EC 4.3.2.2). Catalysed by adenylosuccinate lyase: CONPUDRAFT_112690.
(3) AMP <=> ADP. ATP + AMP <=> 2 ADP (R00127, EC 2.7.4.3). Catalysed by adenylate kinase: CONPUDRAFT_98659; adenylate kinase: CONPUDRAFT_115065. Alternatively: Nucleoside triphosphate + AMP <=> NDP + ADP (R00333, EC 2.7.4.10). Catalysed by nucleoside-triphosphate--adenylate kinase: CONPUDRAFT_97886.
(4) ADP <=> ATP. ATP + NDP <=> ADP + Nucleoside triphosphate (R00331, EC 2.7.4.6). Catalysed by nucleoside-diphosphate kinase: CONPUDRAFT_117975.

Reaction sequence 2
(1) ADP => dADP. dADP + Thioredoxin disulfide + H2O <=> Thioredoxin + ADP (R02017, EC 1.17.4.1). Catalysed by ribonucleoside-diphosphate reductase subunit M1: CONPUDRAFT_165419; ribonucleoside-diphosphate reductase subunit M2: CONPUDRAFT_54095.
(2) dADP <=> dATP. ATP + dADP <=> ADP + dATP (R01137, EC 2.7.4.6). Catalysed by nucleoside-diphosphate kinase: CONPUDRAFT_117975.
(3) New starting compound: GDP => dGDP. dGDP + Thioredoxin disulfide + H2O <=> GDP + Thioredoxin (R02019, EC 1.17.4.1). Catalysed by ribonucleoside-diphosphate reductase subunit M1: CONPUDRAFT_165419; ribonucleoside-diphosphate reductase subunit M2: CONPUDRAFT_54095.
(4) dGDP <=> dGTP. ATP + dGDP <=> ADP + dGTP (R01857, EC 2.7.4.6). Catalysed by nucleoside-diphosphate kinase: CONPUDRAFT_117975.
(5) New starting compound: CDP => dCDP. dCDP + Thioredoxin disulfide + H2O <=> Thioredoxin + CDP (R02024, EC 1.17.4.1). Catalysed by ribonucleoside-diphosphate reductase subunit M1: CONPUDRAFT_165419; ribonucleoside-diphosphate reductase subunit M2: CONPUDRAFT_54095.
(6) dCDP => dCTP. ATP + dCDP <=> ADP + dCTP (R02326, EC 2.7.4.6). Catalysed by nucleoside-diphosphate kinase: CONPUDRAFT_117975.
(7) New starting compound: UDP => dUDP. dUDP + Thioredoxin disulfide + H2O <=> Thioredoxin + UDP (R02018, EC 1.17.4.1). Catalysed by ribonucleoside-diphosphate reductase subunit M1: CONPUDRAFT_165419; ribonucleoside-diphosphate reductase subunit M2: CONPUDRAFT_54095.
(8) dUDP => dUTP. ATP + dUDP <=> ADP + dUTP (R02331, EC 2.7.4.6). Catalysed by nucleoside-diphosphate kinase: CONPUDRAFT_117975.

Reaction sequence 3 (genes listed for only part of it)
(1) 5-Phospho-alpha-D-ribose 1-diphosphate + L-Glutamine => 5-Phosphoribosylamine. 5-Phosphoribosylamine + Diphosphate + L-Glutamate <=> L-Glutamine + 5-Phospho-alpha-D-ribose 1-diphosphate + H2O (R01072, EC 2.4.2.14). Catalysed by amidophosphoribosyltransferase: CONPUDRAFT_134782.
(2) 5-Phosphoribosylamine => 5'-Phosphoribosylglycinamide. ATP + 5-Phosphoribosylamine + Glycine <=> ADP + Orthophosphate + 5'-Phosphoribosylglycinamide (R04144, EC 6.3.4.13). Catalysed by phosphoribosylamine--glycine ligase / phosphoribosylformylglycinamidine cyclo-ligase: CONPUDRAFT_69268.
(3) 5'-Phosphoribosylglycinamide => 5'-Phosphoribosyl-N-formylglycinamide. 10-Formyltetrahydrofolate + 5'-Phosphoribosylglycinamide <=> Tetrahydrofolate + 5'-Phosphoribosyl-N-formylglycinamide (R04325, EC 2.1.2.2). Catalysed by phosphoribosylglycinamide formyltransferase: CONPUDRAFT_133526.
(4) 5'-Phosphoribosyl-N-formylglycinamide => 2-(Formamido)-N1-(5'-phosphoribosyl)acetamidine. ATP + 5'-Phosphoribosyl-N-formylglycinamide + L-Glutamine + H2O <=> ADP + Orthophosphate + 2-(Formamido)-N1-(5'-phosphoribosyl)acetamidine + L-Glutamate (R04463, EC 6.3.5.3). Catalysed by phosphoribosylformylglycinamidine synthase: CONPUDRAFT_121521.
(5) 2-(Formamido)-N1-(5'-phosphoribosyl)acetamidine => Aminoimidazole ribotide. ATP + 2-(Formamido)-N1-(5'-phosphoribosyl)acetamidine <=> ADP + Orthophosphate + Aminoimidazole ribotide (R04208, EC 6.3.3.1). Catalysed by phosphoribosylamine--glycine ligase / phosphoribosylformylglycinamidine cyclo-ligase: CONPUDRAFT_69268.
(6) Aminoimidazole ribotide => 5-Carboxyamino-1-(5-phospho-D-ribosyl)imidazole. Reaction R07404. No gene is listed for this step.
(7) 5-Carboxyamino-1-(5-phospho-D-ribosyl)imidazole <=> 1-(5-Phospho-D-ribosyl)-5-amino-4-imidazolecarboxylate. Reaction R07405. No gene is listed for this step.
* Alternative to steps 6-7: Aminoimidazole ribotide <=> 1-(5-Phospho-D-ribosyl)-5-amino-4-imidazolecarboxylate. 1-(5-Phospho-D-ribosyl)-5-amino-4-imidazolecarboxylate <=> Aminoimidazole ribotide + CO2 (R04209, EC 4.1.1.21). Catalysed by phosphoribosylaminoimidazole carboxylase: CONPUDRAFT_164622.
(8) 1-(5-Phospho-D-ribosyl)-5-amino-4-imidazolecarboxylate <=> 1-(5'-Phosphoribosyl)-5-amino-4-(N-succinocarboxamide)-imidazole. Reaction R04591. No gene is listed for this step.
(9) 1-(5'-Phosphoribosyl)-5-amino-4-(N-succinocarboxamide)-imidazole <=> 1-(5'-Phosphoribosyl)-5-amino-4-imidazolecarboxamide. 1-(5'-Phosphoribosyl)-5-amino-4-(N-succinocarboxamide)-imidazole <=> Fumarate + 1-(5'-Phosphoribosyl)-5-amino-4-imidazolecarboxamide (R04559, EC 4.3.2.2). Catalysed by adenylosuccinate lyase: CONPUDRAFT_112690.
(10) 1-(5'-Phosphoribosyl)-5-amino-4-imidazolecarboxamide => 1-(5'-Phosphoribosyl)-5-formamido-4-imidazolecarboxamide. 10-Formyltetrahydrofolate + 1-(5'-Phosphoribosyl)-5-amino-4-imidazolecarboxamide <=> Tetrahydrofolate + 1-(5'-Phosphoribosyl)-5-formamido-4-imidazolecarboxamide (R04560, EC 2.1.2.3). Catalysed by phosphoribosylaminoimidazolecarboxamide formyltransferase / IMP cyclohydrolase: CONPUDRAFT_83379.
(11) 1-(5'-Phosphoribosyl)-5-formamido-4-imidazolecarboxamide <=> IMP. IMP + H2O <=> 1-(5'-Phosphoribosyl)-5-formamido-4-imidazolecarboxamide (R01127, EC 3.5.4.10). Catalysed by phosphoribosylaminoimidazolecarboxamide formyltransferase / IMP cyclohydrolase: CONPUDRAFT_83379.

Reaction sequence 4 (genes listed for only part of it)
(1) AMP => IMP. AMP + H2O <=> IMP + Ammonia (R00181, EC 3.5.4.6). Catalysed by AMP deaminase: CONPUDRAFT_104465.
(2) IMP => Inosine. IMP + H2O <=> Inosine + Orthophosphate (R01126, EC 3.1.3.5). Catalysed by 5'-nucleotidase: CONPUDRAFT_122310, CONPUDRAFT_118164.
(3) From the substrate of step 1: AMP => Adenosine. AMP + H2O <=> Adenosine + Orthophosphate (R00183, EC 3.1.3.5). Catalysed by 5'-nucleotidase: CONPUDRAFT_122310, CONPUDRAFT_118164.
(4) Adenosine => Inosine. Adenosine + H2O <=> Inosine + Ammonia (R01560, EC 3.5.4.4). Catalysed by adenosine deaminase CECR1: CONPUDRAFT_147682, CONPUDRAFT_79647, CONPUDRAFT_62765.
(5) Inosine <=> Hypoxanthine. Inosine + Orthophosphate <=> Hypoxanthine + alpha-D-Ribose 1-phosphate (R01863, EC 2.4.2.1). Catalysed by purine-nucleoside phosphorylase: CONPUDRAFT_106332.
(6) Hypoxanthine => Xanthine. Reaction R01768 or R01769. No gene is listed for this step.
(7) Xanthine => Urate. Reaction R02103 or R02107. No gene is listed for this step.

Reaction sequence 5 (genes listed for only part of it)
(1) IMP => Xanthosine 5'-phosphate. IMP + NAD+ + H2O <=> Xanthosine 5'-phosphate + NADH + H+ (R01130, EC 1.1.1.205). Catalysed by IMP dehydrogenase: CONPUDRAFT_55000.
(2) Xanthosine 5'-phosphate => GMP. ATP + Xanthosine 5'-phosphate + Ammonia <=> AMP + Diphosphate + GMP (R01230, EC 6.3.5.2). Catalysed by GMP synthase (glutamine-hydrolysing): CONPUDRAFT_120461. Alternatively: ATP + Xanthosine 5'-phosphate + L-Glutamine + H2O <=> AMP + Diphosphate + GMP + L-Glutamate (R01231, EC 6.3.5.2). Catalysed by GMP synthase (glutamine-hydrolysing): CONPUDRAFT_120461.
(3) GMP <=> GDP. Reaction R00332. No gene is listed for this step.
(4) GDP <=> GTP. ATP + GDP <=> ADP + GTP (R00330, EC 2.7.4.6). Catalysed by nucleoside-diphosphate kinase: CONPUDRAFT_117975.

Reaction sequence 6 (genes listed for only part of it)
(1) Xanthine => Urate. Reaction R02103 or R02107. No gene is listed for this step.
(2) Urate => 5-Hydroxyisourate. Urate + Oxygen + H2O <=> 5-Hydroxyisourate + Hydrogen peroxide (R02106, EC 1.7.3.3). Catalysed by urate oxidase: CONPUDRAFT_118951.
(3) 5-Hydroxyisourate => 5-Hydroxy-2-oxo-4-ureido-2,5-dihydro-1H-imidazole-5-carboxylate. 5-Hydroxyisourate + H2O <=> 5-Hydroxy-2-oxo-4-ureido-2,5-dihydro-1H-imidazole-5-carboxylate (R06601, EC 3.5.2.17). Catalysed by 5-hydroxyisourate hydrolase: CONPUDRAFT_96152.
(4) 5-Hydroxy-2-oxo-4-ureido-2,5-dihydro-1H-imidazole-5-carboxylate => (S)-Allantoin. Reaction R06604. No gene is listed for this step.
(5) (S)-Allantoin <=> Allantoate. (S)-Allantoin + H2O <=> Allantoate (R02425, EC 3.5.2.5). Catalysed by allantoinase: CONPUDRAFT_121437.
(6) Allantoate <=> Urea. Allantoate + H2O <=> (S)-Ureidoglycolate + Urea (R02422, EC 3.5.3.4). Catalysed by allantoicase: CONPUDRAFT_136102.

Reaction sequence 7 (genes listed for only part of it)
(1) GMP => Guanosine. GMP + H2O <=> Guanosine + Orthophosphate (R01227, EC 3.1.3.5). Catalysed by 5'-nucleotidase: CONPUDRAFT_122310, CONPUDRAFT_118164.
(2) Guanosine <=> Guanine. Guanosine + Orthophosphate <=> Guanine + alpha-D-Ribose 1-phosphate (R02147, EC 2.4.2.1). Catalysed by purine-nucleoside phosphorylase: CONPUDRAFT_106332.
(3) Guanine => Xanthine. Guanine + H2O <=> Xanthine + Ammonia (R01676, EC 3.5.4.3). Catalysed by guanine deaminase: CONPUDRAFT_117255, CONPUDRAFT_153533.
(4) Xanthine => Urate. Reaction R02103 or R02107. No gene is listed for this step.

Further reactions
* D-Ribose 5-phosphate => 5-Phospho-alpha-D-ribose 1-diphosphate. ATP + D-Ribose 5-phosphate <=> AMP + 5-Phospho-alpha-D-ribose 1-diphosphate (R01049, EC 2.7.6.1). Catalysed by ribose-phosphate pyrophosphokinase: CONPUDRAFT_135288, CONPUDRAFT_78983.
* 1-(5'-Phosphoribosyl)-5-amino-4-imidazolecarboxamide <=> 5-Amino-4-imidazolecarboxyamide. 1-(5'-Phosphoribosyl)-5-amino-4-imidazolecarboxamide + Diphosphate <=> 5-Amino-4-imidazolecarboxyamide + 5-Phospho-alpha-D-ribose 1-diphosphate (R04378, EC 2.4.2.7). Catalysed by adenine phosphoribosyltransferase: CONPUDRAFT_89803.
* Adenine <=> Deoxyadenosine. Deoxyadenosine + Orthophosphate <=> Adenine + 2-Deoxy-D-ribose 1-phosphate (R02557, EC 2.4.2.1). Catalysed by purine-nucleoside phosphorylase: CONPUDRAFT_106332.
* dAMP <=> dADP. ATP + dAMP <=> ADP + dADP (R01547, EC 2.7.4.3). Catalysed by adenylate kinase: CONPUDRAFT_98659; adenylate kinase: CONPUDRAFT_115065.
* dAMP <=> Deoxyadenosine. dAMP + H2O <=> Deoxyadenosine + Orthophosphate (R02088, EC 3.1.3.5, 3.1.3.89). Catalysed by 5'-nucleotidase: CONPUDRAFT_122310, CONPUDRAFT_118164; 5'-deoxynucleotidase: CONPUDRAFT_107006.
* Deoxyadenosine => Deoxyinosine. Deoxyadenosine + H2O <=> Deoxyinosine + Ammonia (R02556, EC 3.5.4.4). Catalysed by adenosine deaminase CECR1: CONPUDRAFT_147682, CONPUDRAFT_79647, CONPUDRAFT_62765.
* Deoxyinosine <=> Hypoxanthine. Deoxyinosine + Orthophosphate <=> Hypoxanthine + 2-Deoxy-D-ribose 1-phosphate (R02748, EC 2.4.2.1). Catalysed by purine-nucleoside phosphorylase: CONPUDRAFT_106332.
* AMP <=> Adenine. AMP + Diphosphate <=> Adenine + 5-Phospho-alpha-D-ribose 1-diphosphate (R00190, EC 2.4.2.7). Catalysed by adenine phosphoribosyltransferase: CONPUDRAFT_89803.
* Adenosine <=> AMP. ATP + Adenosine <=> ADP + AMP (R00185, EC 2.7.1.20). Catalysed by adenosine kinase: CONPUDRAFT_79406.
* Adenosine <=> Adenine. Adenosine + Orthophosphate <=> Adenine + alpha-D-Ribose 1-phosphate (R01561, EC 2.4.2.1). Catalysed by purine-nucleoside phosphorylase: CONPUDRAFT_106332.
* Xanthosine 5'-phosphate => Xanthosine. Xanthosine 5'-phosphate + H2O <=> Xanthosine + Orthophosphate (R02719, EC 3.1.3.5). Catalysed by 5'-nucleotidase: CONPUDRAFT_122310, CONPUDRAFT_118164.
* Xanthosine <=> Xanthine. Xanthosine + Orthophosphate <=> Xanthine + alpha-D-Ribose 1-phosphate (R02297, EC 2.4.2.1). Catalysed by purine-nucleoside phosphorylase: CONPUDRAFT_106332.
* Urea => HCO3- + Ammonia. Urea + 2 H2O <=> HCO3- + 2 Ammonia (R13420, EC 3.5.1.5). Catalysed by urease: CONPUDRAFT_88296.
* ADP => AMP. ADP + H2O <=> AMP + Orthophosphate (R00122, EC 3.6.1.5). Catalysed by Golgi apyrase: CONPUDRAFT_162097.
* ADP => P1,P4-Bis(5'-adenosyl)tetraphosphate. ADP + ATP <=> Orthophosphate + P1,P4-Bis(5'-adenosyl)tetraphosphate (R00126, EC 2.7.7.53). Catalysed by sulfate adenylyltransferase (ADP) / ATP adenylyltransferase: CONPUDRAFT_136211.
* ATP => ADP. ATP + H2O <=> ADP + Orthophosphate (R00086, EC 3.6.1.5). Catalysed by Golgi apyrase: CONPUDRAFT_162097.
* ATP => 3',5'-Cyclic AMP. ATP <=> 3',5'-Cyclic AMP + Diphosphate (R00089, EC 4.6.1.1). Catalysed by adenylate cyclase: CONPUDRAFT_152507.
* GDP => GMP. GDP + H2O <=> GMP + Orthophosphate (R00328, EC 3.6.1.5). Catalysed by Golgi apyrase: CONPUDRAFT_162097.
* dGTP => dGMP. dGTP + H2O <=> dGMP + Diphosphate (R01855, EC 3.6.1.-). Catalysed by XTP/dITP diphosphohydrolase: CONPUDRAFT_84900.
* dGMP <=> Deoxyguanosine. dGMP + H2O <=> Deoxyguanosine + Orthophosphate (R01968, EC 3.1.3.5, 3.1.3.89). Catalysed by 5'-nucleotidase: CONPUDRAFT_122310, CONPUDRAFT_118164; 5'-deoxynucleotidase: CONPUDRAFT_107006.
* N6-Succino-2-amino-2'-deoxyadenylate => dZMP. N6-Succino-2-amino-2'-deoxyadenylate <=> dZMP + Fumarate (R12851, EC 4.3.2.2). Catalysed by adenylosuccinate lyase: CONPUDRAFT_112690.
* dZDP => dZTP. dZDP + ATP <=> dZTP + ADP (R12853, EC 2.7.4.6). Catalysed by nucleoside-diphosphate kinase: CONPUDRAFT_117975.
* Deoxyguanosine <=> Guanine. Deoxyguanosine + Orthophosphate <=> Guanine + 2-Deoxy-D-ribose 1-phosphate (R01969, EC 2.4.2.1). Catalysed by purine-nucleoside phosphorylase: CONPUDRAFT_106332.
* GTP => GDP. GTP + H2O <=> GDP + Orthophosphate (R00335, EC 3.6.1.5). Catalysed by Golgi apyrase: CONPUDRAFT_162097.
* Guanosine 3'-diphosphate 5'-triphosphate <=> Guanosine 3',5'-bis(diphosphate). Guanosine 3'-diphosphate 5'-triphosphate + H2O <=> Guanosine 3',5'-bis(diphosphate) + Orthophosphate (R03409, EC 3.6.1.11). Catalysed by exopolyphosphatase: CONPUDRAFT_126580.
* GTP => 3',5'-Cyclic GMP. GTP <=> 3',5'-Cyclic GMP + Diphosphate (R00434, EC 4.6.1.1). Catalysed by adenylate cyclase: CONPUDRAFT_152507.
* ITP => IDP. ITP + H2O <=> IDP + Orthophosphate (R00719, EC 3.6.1.5). Catalysed by Golgi apyrase: CONPUDRAFT_162097.
* IDP <=> ITP. ATP + IDP <=> ADP + ITP (R00722, EC 2.7.4.6). Catalysed by nucleoside-diphosphate kinase: CONPUDRAFT_117975.
* ITP => IMP. ITP + H2O <=> IMP + Diphosphate (R00720, EC 3.6.1.66). Catalysed by XTP/dITP diphosphohydrolase: CONPUDRAFT_84900.
* IDP => IMP. IDP + H2O <=> IMP + Orthophosphate (R00961, EC 3.6.1.5). Catalysed by Golgi apyrase: CONPUDRAFT_162097.
* ADP-ribose => D-Ribose 5-phosphate. ADP-ribose + H2O <=> AMP + D-Ribose 5-phosphate (R01054, EC 3.6.1.13, 3.6.1.-). Catalysed by ADP-ribose diphosphatase: CONPUDRAFT_87784.
* alpha-D-Ribose 1-phosphate <=> D-Ribose 5-phosphate (R01057, EC 5.4.2.2). Catalysed by phosphoglucomutase: CONPUDRAFT_59135.
* XTP => Xanthosine 5'-phosphate. XTP + H2O <=> Xanthosine 5'-phosphate + Diphosphate (R02720, EC 3.6.1.66). Catalysed by XTP/dITP diphosphohydrolase: CONPUDRAFT_84900.
* dIDP <=> dITP. ATP + dIDP <=> ADP + dITP (R03530, EC 2.7.4.6). Catalysed by nucleoside-diphosphate kinase: CONPUDRAFT_117975.
* dITP => 2'-Deoxyinosine 5'-phosphate. dITP + H2O <=> 2'-Deoxyinosine 5'-phosphate + Diphosphate (R03531, EC 3.6.1.66). Catalysed by XTP/dITP diphosphohydrolase: CONPUDRAFT_84900.
* Sulfate => Adenylyl sulfate. ATP + Sulfate <=> Diphosphate + Adenylyl sulfate (R00529, EC 2.7.7.4). Catalysed by sulfate adenylyltransferase: CONPUDRAFT_164172.
* Adenylyl sulfate => 3'-Phosphoadenylyl sulfate. ATP + Adenylyl sulfate <=> ADP + 3'-Phosphoadenylyl sulfate (R00509, EC 2.7.1.25). Catalysed by adenylylsulfate kinase: CONPUDRAFT_121231.
* Adenylyl sulfate => P1,P4-Bis(5'-adenosyl)tetraphosphate. Adenylyl sulfate + ATP <=> Sulfate + P1,P4-Bis(5'-adenosyl)tetraphosphate (R01618, EC 2.7.7.53). Catalysed by sulfate adenylyltransferase (ADP) / ATP adenylyltransferase: CONPUDRAFT_136211.

This pathway is Purine metabolism - Coniophora puteana.
KEGG pathway cput00230
Class: Metabolism > Nucleotide metabolism

Modules complete in this genome
* Adenine ribonucleotide biosynthesis, IMP => ADP,ATP (M00049)
* Deoxyribonucleotide biosynthesis, ADP/GDP/CDP/UDP => dATP/dGTP/dCTP/dUTP (M00053)
* PRPP biosynthesis, ribose-5P => PRPP (M00005)
